L-leucine biosynthesis in Massilia oculi

Class: Amino-acid biosynthesis. Proteins placed by automatic annotation (unreviewed entries).

Sub-pathway: L-leucine from 3-methyl-2-oxobutanoate
Step 1 of 4: 2-isopropylmalate synthase (EC 2.3.3.13). Genes: leuA (DIR46_14895, A0A2S2DR32)
  3-methyl-2-oxobutanoate + acetyl-CoA + H2O = (2S)-2-isopropylmalate + CoA + H(+) [RHEA:21524]
Step 2 of 4: 3-isopropylmalate dehydratase (EC 4.2.1.33). Genes: leuC (DIR46_20385, A0A2S2DMF7), leuD (DIR46_20390, A0A2S2DMM7)
  (2R,3S)-3-isopropylmalate = (2S)-2-isopropylmalate [RHEA:32287]
Step 3 of 4: 3-isopropylmalate dehydrogenase (EC 1.1.1.85). Genes: leuB (DIR46_20395, A0A2S2DMG7)
  (2R,3S)-3-isopropylmalate + NAD(+) = 4-methyl-2-oxopentanoate + CO2 + NADH [RHEA:32271]
